Organism: Rhodococcus coprophilus. Proteins placed by automatic annotation (unreviewed entries).

Member: glucose-1-phosphate adenylyltransferase (EC 2.7.7.27). Genes: glgC_1 (NCTC10994_01451, A0A2X4UBG9)
  alpha-D-glucose 1-phosphate + ATP + H(+) = ADP-alpha-D-glucose + diphosphate [RHEA:12120]
Member: maltokinase (EC 2.7.1.175). Genes: mak1 (NCTC10994_01843, A0A2X4X3E2)
  D-maltose + ATP = alpha-maltose 1-phosphate + ADP + H(+) [RHEA:31915]
Other members. Genes: glgB (NCTC10994_01146, A0A2X4TRZ0)

Pathway: glycogen biosynthesis (glycan biosynthesis) in Rhodococcus coprophilus.
